# D-Amino acid metabolism - Gluconobacter frateurii
KEGG pathway gfa00470
Organism: Gluconobacter frateurii (Prokaryotes > Bacteria > Alphaproteobacteria > Gluconobacter)
The steps and any description are KEGG's general ones. This genome's genes are matched to them by orthology.
Class: Metabolism > Metabolism of other amino acids

[Hydroxyproline degradation, trans-4-hydroxy-L-proline => 2-oxoglutarate (module M00948, partly present)]
Step 1: Hydroxyproline <=> cis-4-Hydroxy-D-proline (R03296, EC 5.1.1.8). Catalysed by 4-hydroxyproline epimerase: MKW11_12565.
Step 2: cis-4-Hydroxy-D-proline => 1-Pyrroline-4-hydroxy-2-carboxylate. Reaction R11428. No gene is listed for this step.
Step 3: 1-Pyrroline-4-hydroxy-2-carboxylate => 2,5-Dioxopentanoate. 1-Pyrroline-4-hydroxy-2-carboxylate + H2O <=> 2,5-Dioxopentanoate + Ammonia (R02280, EC 3.5.4.22). Catalysed by 1-pyrroline-4-hydroxy-2-carboxylate deaminase: MKW11_12555.
Step 4: 2,5-Dioxopentanoate => 2-Oxoglutarate. 2,5-Dioxopentanoate + NADP+ + H2O <=> 2-Oxoglutarate + NADPH + H+ (R00264, EC 1.2.1.26). Catalysed by 2,5-dioxopentanoate dehydrogenase: MKW11_12535.

[Further reactions]
L-Alanine <=> D-Alanine (R00401, EC 5.1.1.1). Catalysed by alanine racemase: alr (MKW11_06255).
D-Alanine => D-Alanyl-D-alanine. ATP + 2 D-Alanine <=> ADP + Orthophosphate + D-Alanyl-D-alanine (R01150, EC 6.3.2.4). Catalysed by D-alanine-D-alanine ligase: MKW11_00850.
L-Aspartate <=> D-Aspartate (R00491, EC 5.1.1.13). Catalysed by aspartate racemase: MKW11_11685.
D-Glutamine => D-Glutamate. D-Glutamine + H2O <=> D-Glutamate + Ammonia (R01579, EC 3.5.1.2). Catalysed by glutaminase: MKW11_10705; phosphoribosylformylglycinamidine synthase subunit PurQ / glutaminase: purQ (MKW11_14480).
D-Glutamate => UDP-N-acetylmuramoyl-L-alanyl-D-glutamate. ATP + UDP-N-acetylmuramoyl-L-alanine + D-Glutamate <=> ADP + Orthophosphate + UDP-N-acetylmuramoyl-L-alanyl-D-glutamate (R02783, EC 6.3.2.9). Catalysed by UDP-N-acetylmuramoylalanine--D-glutamate ligase: murD (MKW11_00825).
L-Glutamate <=> D-Glutamate (R00260, EC 5.1.1.3). Catalysed by glutamate racemase: MKW11_10335.
D-Phenylalanine => Phenylpyruvate. D-Phenylalanine + H2O + Quinone <=> Phenylpyruvate + Ammonia + Hydroquinone (R01374, EC 1.4.5.1). Catalysed by D-amino-acid dehydrogenase: MKW11_07230, MKW11_13020.
LL-2,6-Diaminoheptanedioate <=> meso-2,6-Diaminoheptanedioate (R02735, EC 5.1.1.7). Catalysed by diaminopimelate epimerase: dapF (MKW11_02835).
meso-2,6-Diaminoheptanedioate => L-Lysine. meso-2,6-Diaminoheptanedioate <=> L-Lysine + CO2 (R00451, EC 4.1.1.20). Catalysed by diaminopimelate decarboxylase: lysA (MKW11_10070).
